RNA processing > organelle machinery > ribonuclease activities > endoribonuclease (YbeY)
Brassica oleracea, MapMan bin assignment (PLAZA 5.0)

Identifier: 16.11.1.9
Parent bin: RNA processing > organelle machinery > ribonuclease activities

Genes assigned to this bin (1):
- BolC4t27102H
